Carbohydrate-active enzymes of one genome, by CAZy family (locus or protein name [GenBank protein]).
Glycoside Hydrolases (GH) in 28 proteins; GlycosylTransferases (GT) in 56 proteins; Polysaccharide Lyases (PL) in 1 proteins; Carbohydrate Esterases (CE) in 3 proteins; Carbohydrate-Binding Modules (CBM) in 7 proteins

GH13 (10): BLASA_1324 (AglA) [CCG02262.1]; BLASA_2245 [CCG03151.1]; BLASA_2409 (TreS) [CCG03311.1]; BLASA_2875 (Agla2) [CCG03746.1]; BLASA_3256 (TreY) [CCG04124.1]; BLASA_3882 [CCG04713.1]; BLASA_3883 (Tres2) [CCG04714.1]; BLASA_4747 (MalL) [CCG05541.1]; BLASA_4994 [CCG05768.1]; BLASA_4995 (Tres3) [CCG05769.1]
GH15 (2): BLASA_3048 [CCG03919.1]; BLASA_4952 [CCG05727.1]
GH23 (1): BLASA_0839 [CCG01791.1]
GH65 (1): BLASA_2631 [CCG03508.1]
GH77 (1): BLASA_2396 [CCG03299.1]
GH178 (1): BLASA_3345 [CCG04213.1]
GH184 (3): BLASA_1827 [CCG02746.1]; BLASA_1497 [CCG02428.1]; BLASA_0948 [CCG01898.1]
GHnc (4): BLASA_0755 [CCG01708.1]; BLASA_0409 [CCG01380.1]; BLASA_0416 [CCG01385.1]; BLASA_3013 [CCG03884.1]
GHnc+CBM50+CBM50 (1): BLASA_2679 [CCG03554.1]
GT2 (17): BLASA_0385 [CCG01359.1]; BLASA_1778 [CCG02697.1]; BLASA_2178 [CCG03086.1]; BLASA_2889 [CCG03760.1]; BLASA_3347 [CCG04215.1]; BLASA_3382 [CCG04250.1]; BLASA_3642 [CCG04501.1]; BLASA_4128 [CCG04955.1]; BLASA_4143 [CCG04970.1]; BLASA_4805 [CCG05593.1]; BLASA_0445 [CCG01409.1]; BLASA_0408 [CCG01379.1]; BLASA_3346 [CCG04214.1]; BLASA_4028 [CCG04856.1]; BLASA_4135 (fragment) [CCG04962.1]; BLASA_4158 [CCG04984.1]; BLASA_4160 [CCG04986.1]
GT4 (19): BLASA_0310 [CCG01287.1]; BLASA_0343 [CCG01320.1]; BLASA_0349 [CCG01326.1]; BLASA_0448 [CCG01412.1]; BLASA_0767 [CCG01720.1]; BLASA_0775 (Cps2I) [CCG01728.1]; BLASA_0969 [CCG01918.1]; BLASA_2122 [CCG03031.1]; BLASA_2318 (PimA) [CCG03222.1]; BLASA_2489 [CCG03370.1]; BLASA_2888 [CCG03759.1]; BLASA_3343 [CCG04211.1]; BLASA_4129 [CCG04956.1]; BLASA_4131 [CCG04958.1]; BLASA_0355 [CCG01332.1]; BLASA_0356 [CCG01333.1]; BLASA_0422 [CCG01390.1]; BLASA_2885 [CCG03756.1]; BLASA_4505 [CCG05309.1]
GT9 (4): BLASA_0451 [CCG01415.1]; BLASA_2886 (fragment) [CCG03757.1]; BLASA_0446 [CCG01410.1]; BLASA_2887 (fragment) [CCG03758.1]
GT20 (1): BLASA_4976 (OtsA) [CCG05750.1]
GT28 (1): BLASA_2220 (MurG) [CCG03126.1]
GT35 (1): BLASA_3881 (GlgP) [CCG04712.1]
GT39 (2): BLASA_0746 [CCG01699.1]; BLASA_4847 [CCG05633.1]
GT51 (5): BLASA_0433 [CCG01397.1]; BLASA_0510 (PonA) [CCG01471.1]; BLASA_3461 [CCG04326.1]; BLASA_4732 [CCG05526.1]; BLASA_5051 [CCG05824.1]
GT81 (2): BLASA_0311 [CCG01288.1]; BLASA_0313 [CCG01290.1]
GT119 (2): BLASA_2219 (FtsW) [CCG03125.1]; BLASA_0039 (RodA) [CCG01044.1]
GTnc (2): BLASA_0407 [CCG01378.1]; BLASA_4161 (WbbX) [CCG04987.1]
PL31 (1): BLASA_0382 [CCG01357.1]
CE4+CBM50+CBM50+CBM50 (1): BLASA_3333 [CCG04201.1]
CE14 (2): BLASA_0803 [CCG01756.1]; BLASA_0939 [CCG01889.1]
CBM48+GH13 (4): BLASA_3255 (GlgX) [CCG04123.1]; BLASA_3257 (TreZ) [CCG04125.1]; BLASA_3879 (Glgx2) [CCG04710.1]; BLASA_3885 (GlgB) [CCG04716.1]
CBM50+CBM50 (1): BLASA_2001 [CCG02915.1]

Together, these records describe Blastococcus saxobsidens DD2.